# Folate transport and metabolism - Austwickia sp. Fred_18-Q3-R57-64_BATAC.85v2
KEGG pathway aus04981
Organism: Austwickia sp. Fred_18-Q3-R57-64_BATAC.85v2 (Prokaryotes > Bacteria > Actinomycetota > Austwickia)
Derived from the reference map by orthology, which does not show that the pathway is active here.
Class: Organismal Systems > Digestive system

Genes
  IPK37_12390: hypothetical protein [K01934; EC 6.3.3.2]
  IPK37_15675: dihydrofolate reductase [K00287; EC 1.5.1.3]
  IPK37_11005: serine hydroxymethyltransferase [K00600; EC 2.1.2.1]
  IPK37_15680: thymidylate synthase [K00560; EC 2.1.1.45]
  metH (IPK37_17445): methionine synthase [K00548; EC 2.1.1.13]
